Organism: Sus scrofa

Receptors in cell-cell communication lists:
- PILRA: listed by ConnectomeDB2025; inferred from the human pair; PMID 21241660

Ligand: PIANP